Pathway: Polycomb repressive complex - Phodopus roborovskii (desert hamster)
KEGG pathway prob03083
Organism: Phodopus roborovskii (desert hamster) (Eukaryotes > Animals > Mammals > Rodents)
The steps and any description are KEGG's general ones. This genome's genes are matched to them by orthology.
Class: Genetic Information Processing > Chromosome

Genes
  Skp1 (127219311): S-phase kinase-associated protein 1 [K03094]
  127221031: S-phase kinase-associated protein 1 [K03094]
  Csnk2b (127224338): casein kinase II subunit beta [K03115]
  Max (127230719): Max protein [K04453]
  Crebbp (127219616): CREB-binding protein isoform X1 [K04498; EC 2.3.1.48]
  Ep300 (127225831): histone acetyltransferase p300 isoform X1 [K04498; EC 2.3.1.48]
  Tfdp1 (127220271): transcription factor Dp-1 [K04683]
  Hdac2 (127215145): histone deacetylase 2 [K06067; EC 3.5.1.98]
  Hdac1 (127225404): histone deacetylase 1 [K06067; EC 3.5.1.98]
  127218427: ubiquitin-conjugating enzyme E2 D2 [K06689; EC 2.3.2.23]
  Ube2d3 (127222977): ubiquitin-conjugating enzyme E2 D3 [K06689; EC 2.3.2.23]
  Ube2d1 (127224085): ubiquitin-conjugating enzyme E2 D1 isoform X1 [K06689; EC 2.3.2.23]
  127227014: ubiquitin-conjugating enzyme E2 D3 [K06689; EC 2.3.2.23]
  127229346: LOW QUALITY PROTEIN: ubiquitin-conjugating enzyme E2 D2B-like [K06689; EC 2.3.2.23]
  127232076: ubiquitin-conjugating enzyme E2 D2B [K06689; EC 2.3.2.23]
  Ube2d4 (127233888): ubiquitin-conjugating enzyme E2 D4 isoform X1 [K06689; EC 2.3.2.23]
  Ube2d2 (127235176): ubiquitin-conjugating enzyme E2 D2 [K06689; EC 2.3.2.23]
  Bap1 (127236860): ubiquitin carboxyl-terminal hydrolase BAP1 [K08588; EC 3.4.19.12]
  Yy1 (127231140): transcription factor YY [K09201]
  E2f6 (127219990): transcription factor E2F6 [K09390]
  Foxk2 (127220680): forkhead box protein K [K09404]
  Foxk1 (127237313): forkhead box protein K [K09404]
  Ogt (127218142): UDP-N-acetylglucosamine--peptide N-acetylglucosaminyltransferase 110 kDa subunit isoform X1 [K09667; EC 2.4.1.255]
  Kdm2b (127216080): lysine-specific demethylase 2B isoform X1 [K10276; EC 1.14.11.27]
  Kdm2a (127228645): lysine-specific demethylase 2A [K10276; EC 1.14.11.27]
  Rnf2 (127223403): E3 ubiquitin-protein ligase RING2 [K10695; EC 2.3.2.27]
  Ring1 (127224266): E3 ubiquitin-protein ligase RING1 [K10695; EC 2.3.2.27]
  Rbbp4 (127225411): histone-binding protein RBBP4 [K10752]
  Ezh2 (127214236): LOW QUALITY PROTEIN: histone-lysine N-methyltransferase EZH2 [K11430; EC 2.1.1.356]
  127216130: LOW QUALITY PROTEIN: histone-lysine N-methyltransferase EZH2-like [K11430; EC 2.1.1.356]
  Cbx4 (127219922): E3 SUMO-protein ligase CBX4 [K11452; EC 2.3.2.-]
  Cbx7 (127225809): chromobox protein 7 [K11454]
  Cbx8 (127219938): chromobox protein 8 [K11455]
  Phc1 (127236225): polyhomeotic-like protein 1 [K11456]
  Phc2 (127225385): polyhomeotic-like protein 2 [K11457]
  Phc3 (127223346): polyhomeotic-like protein 3 [K11458]
  Bmi1 (127237456): polycomb group RING finger protein 4 [K11459]
  Pcgf2 (127215082): polycomb group RING finger protein 2 [K11460]
  Scmh1 (127225282): polycomb protein SCMH1 [K11461]
  Eed (127227886): polycomb protein EED [K11462]
  Suz12 (127218813): polycomb protein SUZ12 [K11463]
  127218432: sex comb on midleg-like protein 2 [K11465]
  Phf1 (127224237): PHD finger protein 1 [K11467]
  Yaf2 (127225984): YY1-associated factor 2 [K11468]
  Rybp (127236070): RING1 and YY1-binding protein [K11469]
  127236267: RING1 and YY1-binding protein [K11469]
  127218515: polycomb group RING finger protein 6 [K11470]
  Pcgf6 (127233329): polycomb group RING finger protein 6 [K11470]
  Asxl2 (127220054): additional sex combs-like protein [K11471]
  Asxl1 (127228387): additional sex combs-like protein [K11471]
  Asxl3 (127234993): additional sex combs-like protein [K11471]
  Jarid2 (127229285): protein Jumonji [K11478]
  Aurkb (127219086): aurora kinase B [K11479; EC 2.7.11.1]
  Mtf2 (127232068): metal regulatory transcription factor 2 [K11485]
  Phf19 (127222813): PHD finger protein 19 [K11486]
  Pcgf1 (127235709): polycomb group RING finger protein 1 [K11487]
  Pcgf3 (127232090): polycomb group RING finger protein 3 [K11488]
  Pcgf5 (127233227): polycomb group RING finger protein 5 [K11489]
  127237160: chromobox protein homolog 3 [K11586]
  Rbbp7 (127217728): histone-binding protein RBBP7 [K11659]
  Dcaf7 (127218062): DDB1- and CUL4-associated factor 7 [K11805]
  Usp7 (127219655): ubiquitin carboxyl-terminal hydrolase 7 isoform X1 [K11838; EC 3.4.19.12]
  Usp16 (127227464): ubiquitin carboxyl-terminal hydrolase 16 isoform X1 [K11844; EC 3.4.19.12]
  Usp45 (127232395): ubiquitin carboxyl-terminal hydrolase 45 isoform X1 [K11844; EC 3.4.19.12]
  Tex10 (127224675): pre-rRNA-processing protein IPI1 [K14827]
  Wdr5 (127222662): COMPASS component SWD3 [K14963]
  Wdr5b (127227123): COMPASS component SWD3 [K14963]
  Hcfc1 (127217353): host cell factor 1 [K14966]
  Ezh1 (127216586): histone-lysine N-methyltransferase EZH1 [K17451; EC 2.1.1.356]
  Aebp2 (127213149): zinc finger protein AEBP2 [K17452]
  Auts2 (127236873): autism susceptibility gene 2 protein [K23214]
  Bcor (127217110): bcl-6 corepressor [K23215]
  Mbd5 (127222540): methyl-CpG-binding domain protein 5 [K23219]
  Mga (127221604): MAX gene-associated protein [K23399]
  Bcorl1 (127217484): BCL-6 corepressor-like protein 1 [K26199]
  Fbrs (127228386): fibrosin-1 [K26253]
  Fbrsl1 (127215917): fibrosin-1-like protein [K26254]
  Epop (127215041): elongin BC and Polycomb repressive complex 2-associated protein [K26259]
  Lcor (127233408): ligand-dependent corepressor [K26260]
  Sfmbt2 (127229823): scm-like with four MBT domains protein [K26269]
  Sfmbt1 (127236859): scm-like with four MBT domains protein [K26269]
  Mbd6 (127215666): methyl-CpG-binding domain protein 6 [K26585]
